Organism: Callaeas wilsoni. Proteins placed by automatic annotation (unreviewed entries).

Sub-pathway: UMP from uridine
Step 1 of 1: uridine/cytidine kinase (EC 2.7.1.48). Genes: Uck2 (CALWIL_R06786, A0A7L4KMI0), Uckl1_0 (CALWIL_R07597, A0A7L4LE69), Uck1 (CALWIL_R11019, A0A7L4LFA0)
  uridine + ATP = UMP + ADP + H(+) [RHEA:16825]
  cytidine + ATP = CMP + ADP + H(+) [RHEA:24674]
Step 1 of 1: uridine/cytidine kinase (EC 2.7.1.48). Genes: Uckl1_1 (CALWIL_R10948, A0A7L4LLU4)
  cytidine + ATP = CMP + ADP + H(+) [RHEA:24674]
  uridine + ATP = UMP + ADP + H(+) [RHEA:16825]

Sub-pathway: uracil from uridine (phosphorylase route)
Step 1 of 1: uridine phosphorylase (EC 2.4.2.3); pyrimidine-nucleoside phosphorylase (EC 2.4.2.2). Genes: Upp1 (CALWIL_R00135, A0A7L4KKW4), Upp2 (CALWIL_R14048, A0A7L4L3K1)
  uridine + phosphate = alpha-D-ribose 1-phosphate + uracil [RHEA:24388]

Pathway: UMP biosynthesis via salvage pathway (pyrimidine metabolism) in Callaeas wilsoni.
